A KEGG organism pathway
Organism: Mixta theicola (Prokaryotes > Bacteria > Enterobacteria > Mixta)
Derived from the reference map by orthology, which does not show that the pathway is active here.

## Reactions
Propenoyl-CoA <=> 3-Hydroxypropionyl-CoA. 3-Hydroxypropionyl-CoA <=> Propenoyl-CoA + H2O (R03045, EC 4.2.1.17). Catalysed by 3-hydroxyacyl-CoA dehydrogenase / enoyl-CoA hydratase / 3-hydroxybutyryl-CoA epimerase: fadJ (C7M52_00692); 3-hydroxyacyl-CoA dehydrogenase / enoyl-CoA hydratase / 3-hydroxybutyryl-CoA epimerase / enoyl-CoA isomerase: fadB (C7M52_03840).
3-Oxopropanoate => Acetyl-CoA. 3-Oxopropanoate + CoA + NAD+ <=> Acetyl-CoA + CO2 + NADH + H+ (R00705, EC 1.2.1.18, 1.2.1.27). Catalysed by malonate-semialdehyde dehydrogenase (acetylating) / methylmalonate-semialdehyde dehydrogenase: bauC (C7M52_01014).
3-Oxopropanoate => Acetyl-CoA. 3-Oxopropanoate + CoA + NADP+ <=> Acetyl-CoA + CO2 + NADPH + H+ (R00706, EC 1.2.1.18). Catalysed by malonate-semialdehyde dehydrogenase (acetylating) / methylmalonate-semialdehyde dehydrogenase: bauC.
beta-Alanine <=> 3-Oxopropanoate. beta-Alanine + 2-Oxoglutarate <=> 3-Oxopropanoate + L-Glutamate (R00908, EC 2.6.1.19). Catalysed by 4-aminobutyrate aminotransferase: puuE (C7M52_01466).
beta-Alanine => Pantothenate. ATP + (R)-Pantoate + beta-Alanine <=> AMP + Diphosphate + Pantothenate (R02473, EC 6.3.2.1). Catalysed by pantoate--beta-alanine ligase: panC (C7M52_02617).
L-Aspartate => beta-Alanine. L-Aspartate <=> beta-Alanine + CO2 (R00489, EC 4.1.1.11). Catalysed by aspartate 1-decarboxylase: panD (C7M52_02618).
5,6-Dihydrouracil <=> 3-Ureidopropionate. 5,6-Dihydrouracil + H2O <=> 3-Ureidopropionate (R02269, EC 3.5.2.2). Catalysed by dihydropyrimidinase: hyuA (C7M52_02863).
3-Ureidopropionate <=> beta-Alanine. 3-Ureidopropionate + H2O <=> beta-Alanine + CO2 + Ammonia (R00905, EC 3.5.1.6). Catalysed by beta-ureidopropionase / N-carbamoyl-L-amino-acid hydrolase: C7M52_01497.
Spermidine => 1,3-Diaminopropane + 4-Aminobutyraldehyde. Spermidine + Oxygen + H2O <=> 1,3-Diaminopropane + 4-Aminobutyraldehyde + Hydrogen peroxide (R01914, EC 1.5.99.6). Catalysed by spermidine dehydrogenase: C7M52_01792.

This pathway is beta-Alanine metabolism - Mixta theicola.
KEGG pathway mthi00410
Class: Metabolism > Metabolism of other amino acids
